5-phospho-alpha-D-ribose 1-diphosphate biosynthesis in Acromyrmex insinuator

Class: Metabolic intermediate biosynthesis. Proteins placed by automatic annotation (unreviewed entries).

Sub-pathway: 5-phospho-alpha-D-ribose 1-diphosphate from D-ribose 5-phosphate (route I)
Step 1 of 1: ribose-phosphate diphosphokinase (EC 2.7.6.1). Genes: Prps1 (G6Z75_0009920, A0A836E2C3)
  D-ribose 5-phosphate + ATP = 5-phospho-alpha-D-ribose 1-diphosphate + AMP + H(+) [RHEA:15609]
